A KEGG organism pathway
Organism: Brevundimonas vitis (Prokaryotes > Bacteria > Alphaproteobacteria > Brevundimonas)
Genes are placed on KEGG's reference pathway by orthology. The organism may not use every step.

Reactions:
* D-Glucose 1-phosphate <=> D-Glucose 6-phosphate (R08639, EC 5.4.2.2). Catalysed by phosphomannomutase / phosphoglucomutase: JIP62_07290.
* 1D-myo-Inositol 3-phosphate => myo-Inositol. 1D-myo-Inositol 3-phosphate + H2O <=> myo-Inositol + Orthophosphate (R01187, EC 3.1.3.25). Catalysed by myo-inositol-1(or 4)-monophosphatase: JIP62_03545, JIP62_04495.
* D-Glucose => D-Glucose 6-phosphate. ATP + D-Glucose <=> ADP + D-Glucose 6-phosphate (R00299, EC 2.7.1.2). Catalysed by glucokinase: glk (JIP62_08225).

Name of this pathway: Streptomycin biosynthesis - Brevundimonas vitis
KEGG pathway bvit00521
Class: Metabolism > Biosynthesis of other secondary metabolites
